Organism: Cribrihabitans marinus. Proteins placed by automatic annotation (unreviewed entries).

Sub-pathway: phosphatidylethanolamine from CDP-diacylglycerol
Step 2 of 2: phosphatidylserine decarboxylase (EC 4.1.1.65). Genes: psd (SAMN05444007_10752, A0A1H7BR08)
  a 1,2-diacyl-sn-glycero-3-phospho-L-serine + H(+) = a 1,2-diacyl-sn-glycero-3-phosphoethanolamine + CO2 [RHEA:20828]

Pathway: phosphatidylethanolamine biosynthesis (phospholipid metabolism) in Cribrihabitans marinus.
